L-serine biosynthesis in Falco tinnunculus

Class: Amino-acid biosynthesis. Proteins placed by automatic annotation (unreviewed entries).

Sub-pathway: L-serine from 3-phospho-D-glycerate
Step 1 of 3: phosphoglycerate dehydrogenase (EC 1.1.1.95). Genes: ENSFTIG00000012440.1 (A0A8C4V236)
  (2R)-3-phosphoglycerate + NAD(+) = 3-phosphooxypyruvate + NADH + H(+) [RHEA:12641]
Step 2 of 3: phosphoserine transaminase (EC 2.6.1.52). Genes: ENSFTIG00000015995.1 (A0A8C4VBX5)
  O-phospho-L-serine + 2-oxoglutarate = 3-phosphooxypyruvate + L-glutamate [RHEA:14329]
Step 3 of 3: phosphoserine phosphatase (EC 3.1.3.3). Genes: ENSFTIG00000011285.1 (A0A8C4USJ0)
  O-phospho-D-serine + H2O = D-serine + phosphate [RHEA:24873]
  O-phospho-L-serine + H2O = L-serine + phosphate [RHEA:21208]
